MapMan bin: External stimuli response > multi-stress
Species: Aegilops tauschii
Database: MapMan bin assignment (PLAZA 5.0)
Identifier: 26.12
Parent bin: External stimuli response
Child terms with annotated genes: External stimuli response > multi-stress > regulatory protein (TSPO) (1)

External stimuli response > multi-stress > regulatory protein (TSPO) (1):
AET1Gv20247900
